Citric Acid Cycle in Rickettsia prowazekii str Madrid E
Subsystem of EMBL GEMs Rickettsia prowazekii str Madrid E, a genome-scale metabolic model of Rickettsia prowazekii str Madrid E. It holds 8 reactions and 7 genes.
The model file names no subsystems; reactions are grouped by the subsystem or pathway that their identifiers have in BiGG, VMH, KEGG or MetaCyc, so a group may be only a fragment of its pathway.

1. Oxoglutarate dehydrogenase (dihydrolipoamide S-succinyltransferase) (AKGDb), EC 2.3.1.61
   CoA + S Succinyldihydrolipoamide → Succinyl-CoA + Dihydrolipoamide  (cytosol)
   Genes: NP_220569.1

2. Succinyl-CoA synthetase (ADP-forming) (SUCOAS), EC 6.2.1.5
   ATP + CoA + Succinate ⇌ ADP + Phosphate + Succinyl-CoA  (cytosol)
   Genes: NP_220813.1 and NP_220814.1

3. Fumarase (FUM), EC 4.2.1.2
   Fumarate + H2O ⇌ L-Malate  (cytosol)
   Genes: NP_221027.1

4. Malate dehydrogenase (MDH), EC 1.1.1.37
   L-Malate + NAD+ ⇌ H+ + NADH + Oxaloacetate  (cytosol)
   Genes: NP_220759.1

5. Citrate synthase (CS), EC 2.3.3.3
   Acetyl-CoA + H2O + Oxaloacetate → Citrate + CoA + H+  (cytosol)
   Genes: NP_221192.1

6. Aconitase (ACONT), EC 4.2.1.3
   Citrate ⇌ Isocitrate  (cytosol)
   Genes: NP_221149.1

7. Aconitase (half-reaction B, Isocitrate hydro-lyase) (ACONTb), EC 4.2.1.3
   Cis-Aconitate + H2O ⇌ Isocitrate  (cytosol)
   Genes: NP_221149.1

8. Aconitase (half-reaction A, Citrate hydro-lyase) (ACONTa), EC 4.2.1.3
   Citrate ⇌ Cis-Aconitate + H2O  (cytosol)
   Genes: NP_221149.1